L-phenylalanine degradation in Artemisia annua

Class: Amino-acid degradation. Proteins placed by automatic annotation (unreviewed entries).

Sub-pathway: acetoacetate and fumarate from L-phenylalanine
Step 4 of 6: homogentisate 1,2-dioxygenase (EC 1.13.11.5). Genes: CTI12_AA076790 (A0A2U1Q464)
  homogentisate + O2 = 4-maleylacetoacetate + H(+) [RHEA:15449]
Step 6 of 6: fumarylacetoacetase (EC 3.7.1.2). Genes: CTI12_AA597440 (A0A2U1KIT8), CTI12_AA589660 (A0A2U1KLA2)
  4-fumarylacetoacetate + H2O = acetoacetate + fumarate + H(+) [RHEA:10244]
